Organism: Triticum dicoccoides
Source: MapMan bin assignment (PLAZA 5.0)

Cysteine-type peptidase activities (122):
LOC119268685 LOC119269440 LOC119269455 LOC119270758 LOC119278968 LOC119281922 LOC119284771 LOC119286770 LOC119289199 LOC119291354 LOC119292250 LOC119293264 LOC119293267 LOC119293268 LOC119295090 LOC119299218 LOC119299571 LOC119301743 LOC119302117 LOC119302647 LOC119304329 LOC119305800 LOC119306434 LOC119306719 LOC119308390
LOC119309424 LOC119309615 LOC119309783 LOC119311326 LOC119311846 LOC119316287 LOC119316549 LOC119316786 LOC119317261 LOC119317276 LOC119317321 LOC119317611 LOC119318065 LOC119318481 LOC119321107 LOC119321405 LOC119322147 LOC119322250 LOC119322407 LOC119322466 LOC119322489 LOC119322578 LOC119322671 LOC119324258 LOC119325600
LOC119326176 LOC119326812 LOC119329945 LOC119337838 LOC119352344 LOC119353630 LOC119355897 LOC119356165 LOC119356835 LOC119357022 LOC119359168 LOC119361028 LOC119362795 LOC119363214 LOC119365031 LOC119365038 LOC119365321 LOC119366067 LOC119366290 LOC119366294 LOC119366992 LOC119368185 TRIDC1AG048340 TRIDC1BG034280 TRIDC1BG054900
TRIDC2AG005900 TRIDC2AG005990 TRIDC2AG023910 TRIDC2AG040060 TRIDC2AG055550 TRIDC2AG055660 TRIDC2AG076320 TRIDC2AG079890 TRIDC2BG006650 TRIDC2BG006660 TRIDC2BG042400 TRIDC2BG058530 TRIDC2BG083470 TRIDC3AG030370 TRIDC3AG061620 TRIDC3BG035000 TRIDC3BG051980 TRIDC3BG056250 TRIDC3BG056410 TRIDC4AG037730 TRIDC4AG042560 TRIDC4AG044000 TRIDC4AG069550 TRIDC4BG003930 TRIDC4BG004790
TRIDC4BG006330 TRIDC4BG011050 TRIDC5AG023510 TRIDC5AG033790 TRIDC5AG035510 TRIDC5AG057060 TRIDC5BG011760 TRIDC5BG037360 TRIDC6AG021610 TRIDC6AG048960 TRIDC6AG052090 TRIDC6BG005550 TRIDC6BG008390 TRIDC6BG027310 TRIDC6BG043570 TRIDC6BG057240 TRIDC7AG001700 TRIDC7AG017800 TRIDC7AG034450 TRIDC7BG007180 TRIDC7BG018360 TRIDC7BG046970

Serine-type peptidase activities (323):
TRIDC4AG019920, LOC119286354, TRIDC7BG005730, TRIDC2AG047440, TRIDC7BG066770, TRIDC4AG028320, TRIDC3BG029150, TRIDC3BG050370, TRIDC1AG027220, LOC119277122, TRIDC5BG042330, TRIDC2BG002420, LOC119355001, LOC119294007, TRIDC5BG035870, TRIDC1AG025630, TRIDC3AG054600, TRIDC1BG071410, TRIDC5BG040490, LOC119297435, LOC119293866, LOC119324281, LOC119299100, TRIDC7AG071590, LOC119277937,
LOC119293793, TRIDC3BG011490, TRIDC7AG071340, LOC119344108, LOC119302982, LOC119340916, TRIDC4AG024660, TRIDC7BG065730, TRIDC3BG063780, TRIDC1BG029780, LOC119350954, TRIDC5AG038370, LOC119362691, TRIDC6BG035510, TRIDC4BG002330, LOC119363512, LOC119353186, TRIDC5BG050350, LOC119272050, LOC119302544, TRIDC4BG044920, TRIDC6BG054190, TRIDC4AG028800, LOC119286144, LOC119305674,
TRIDC1BG055900, TRIDC3BG050720, LOC119302612, LOC119286778, TRIDC3AG063160, TRIDC4BG062170, TRIDC1AG051980, LOC119295663, TRIDC2AG059540, LOC119362304, TRIDC2AG059470, LOC119285088, TRIDC4AG039740, LOC119364132, LOC119293783, TRIDC5AG019530, LOC119304092, TRIDC6AG019620, LOC119317212, LOC119310816, LOC119316573, TRIDC4BG059580, LOC119311184, LOC119333798, TRIDC6AG046480,
LOC119293400, LOC119349047, TRIDC1BG042250, TRIDC1BG035620, LOC119269484, TRIDC4AG035940, LOC119268987, TRIDC1AG030600, LOC119295357, TRIDC1AG012270, LOC119311912, LOC119309673, TRIDC4AG001430, TRIDC3BG054140, LOC119356364, LOC119349824, TRIDC3AG023040, LOC119269284, TRIDC3BG061190, TRIDC7AG071100, LOC119328603, LOC119369000, TRIDC2AG057960, TRIDC3BG048430, LOC119286577,
TRIDC5AG019540, TRIDC3AG008410, TRIDC3BG021610, LOC119285514, TRIDC1AG038900, TRIDC1BG065930, LOC119287450, TRIDC4AG010930, LOC119269100, LOC119290999, LOC119365146, LOC119278080, LOC119267959, LOC119321045, TRIDC2AG041580, TRIDC3AG023030, TRIDC1AG037260, TRIDC6BG059470, TRIDC2BG062780, TRIDC5BG050990, LOC119273925, TRIDC1BG036080, LOC119345425, LOC119326707, LOC119330890,
LOC119291999, TRIDC2AG045870, LOC119281179, TRIDC3BG070860, LOC119352733, LOC119267936, LOC119270048, TRIDC7BG066760, LOC119267148, TRIDC2BG062790, TRIDC7AG018380, LOC119287903, LOC119336735, TRIDC7BG006450, LOC119317733, TRIDC2BG067890, TRIDC2AG056330, LOC119304204, TRIDC3BG029530, TRIDC4BG040160, LOC119294947, TRIDC2AG054450, TRIDC7AG035350, TRIDC1AG060260, TRIDC4BG045880,
TRIDC7AG055920, TRIDC5BG039400, LOC119339989, LOC119355941, LOC119295714, TRIDC1BG030730, TRIDC7BG008000, TRIDC1BG062870, LOC119296296, TRIDC7AG023850, TRIDC1AG047070, TRIDC5AG045840, LOC119311657, TRIDC5BG040480, TRIDC2BG005380, TRIDC7AG008720, LOC119302501, TRIDC2BG013480, LOC119318295, TRIDC7BG048230, LOC119335989, TRIDC5AG038380, TRIDC2BG042500, TRIDC3AG040920, TRIDC3BG027000,
LOC119276835, LOC119314656, TRIDC5BG005410, LOC119305676, TRIDC1BG015090, TRIDC6BG051650, LOC119317631, TRIDC7BG014360, LOC119325245, LOC119277090, LOC119356681, LOC119348821, LOC119294958, LOC119314661, LOC119328544, TRIDC6BG064520, TRIDC2AG008340, LOC119291469, TRIDC5AG033990, LOC119276039, TRIDC4BG002340, TRIDC5AG037360, TRIDC4AG039720, LOC119322673, LOC119269133,
TRIDC4AG006090, TRIDC1AG049210, TRIDC7AG018390, TRIDC7BG028670, LOC119336411, LOC119362675, TRIDC1BG071140, TRIDC6BG025480, TRIDC1BG033750, TRIDC6BG062250, LOC119348842, TRIDC7AG037280, LOC119341286, TRIDC2BG045230, LOC119285816, LOC119322265, TRIDC1BG059620, TRIDC7BG066780, TRIDC1BG036100, TRIDC5AG037900, TRIDC6AG050850, LOC119295187, TRIDC6BG031700, TRIDC2AG007650, LOC119319491,
TRIDC3BG047470, LOC119267797, LOC119288601, LOC119364133, LOC119285898, LOC119323399, TRIDC3AG026080, TRIDC2AG059550, TRIDC7AG017100, LOC119277077, LOC119311291, LOC119285507, TRIDC1BG052060, TRIDC7BG066690, LOC119302586, TRIDC1BG002960, LOC119305675, TRIDC5AG039940, TRIDC5BG049670, LOC119353518, LOC119291998, TRIDC6AG022890, TRIDC1BG023030, LOC119323461, TRIDC2AG004250,
LOC119353506, TRIDC4BG014070, LOC119280908, LOC119368707, LOC119361894, LOC119295376, TRIDC5AG038360, LOC119279432, LOC119286370, TRIDC3AG047960, TRIDC6BG062320, LOC119271514, TRIDC5AG038390, TRIDC3AG044770, TRIDC6BG016630, LOC119356017, TRIDC2AG011000, TRIDC2BG089890, TRIDC4BG045870, LOC119296328, LOC119294945, TRIDC1BG015850, TRIDC6AG050660, LOC119268952, TRIDC6BG013250,
TRIDC5AG038400, TRIDC7BG051370, LOC119269087, LOC119295905, TRIDC2AG004970, TRIDC3BG029780, TRIDC1AG030630, TRIDC1BG068950, LOC119288993, LOC119268103, TRIDC3BG026960, TRIDC1AG016150, TRIDC3BG057070, LOC119365896, TRIDC5BG003890, TRIDC3BG053650, TRIDC5AG058130, LOC119326550, LOC119354343, LOC119297444, TRIDC7AG014350, LOC119299082, TRIDC5AG038440, TRIDC3AG057540, TRIDC2BG062800,
LOC119336488, TRIDC4BG009330, TRIDC4BG018110, LOC119269881, TRIDC4BG029320, LOC119315600, TRIDC2AG039490, LOC119331460, TRIDC7AG000450, LOC119364495, TRIDC3BG016200, TRIDC7AG067170, LOC119317342, TRIDC6AG055110, LOC119312839, TRIDC7AG018530, LOC119365170, LOC119302294, LOC119286613, TRIDC6AG029610, TRIDC2BG057190, TRIDC4BG050240, TRIDC3AG016760

Aspartic-type peptidase activities (203):
TRIDC4AG036540, TRIDC1AG037710, LOC119276210, LOC119329908, LOC119280998, TRIDC5AG035570, TRIDC2AG013970, TRIDC1BG074510, TRIDC5AG055130, TRIDC5BG037440, TRIDC4AG051240, TRIDC2BG032650, LOC119341209, LOC119282462, LOC119291700, TRIDC5AG037190, TRIDC5BG077920, TRIDC1BG014360, LOC119327515, TRIDC2BG087480, TRIDC4BG037300, TRIDC5AG018940, TRIDC2AG013040, LOC119286692, TRIDC7AG005430,
TRIDC7BG019030, LOC119284492, LOC119324641, LOC119324431, TRIDC4BG056020, TRIDC7BG060010, LOC119335775, LOC119330545, TRIDC7AG074890, TRIDC3BG079680, TRIDC6AG043250, TRIDC4AG069670, TRIDC4AG034660, LOC119324883, LOC119317831, TRIDC7AG028260, LOC119302706, TRIDC2BG016030, TRIDC5BG059090, LOC119268455, TRIDC6AG055590, TRIDC7AG021630, LOC119367299, LOC119360752, TRIDC1AG065210,
TRIDC2BG016900, LOC119354046, LOC119327812, TRIDC2AG005460, LOC119364004, LOC119309937, TRIDC7AG028270, TRIDC7BG047640, LOC119336793, LOC119329347, LOC119278478, LOC119310637, TRIDC7BG062020, TRIDC2AG039670, LOC119342172, TRIDC4BG015790, TRIDC2AG079200, LOC119349609, LOC119280571, TRIDC5BG075020, TRIDC7AG005380, TRIDC3AG031990, LOC119333876, LOC119274508, TRIDC5AG064830,
TRIDC2BG085580, TRIDC4AG034650, TRIDC2BG008620, TRIDC2AG046020, LOC119292230, LOC119331219, TRIDC3BG019680, TRIDC2AG077670, TRIDC7BG070130, LOC119273517, TRIDC2AG013960, TRIDC2AG020510, LOC119359295, LOC119317683, TRIDC3AG039980, LOC119330997, TRIDC1AG059590, TRIDC2AG028950, TRIDC1AG065220, TRIDC5AG018120, TRIDC6BG052060, TRIDC4BG056090, LOC119307622, TRIDC1BG065520, LOC119337246,
TRIDC6BG050930, LOC119276344, TRIDC3AG058560, TRIDC4AG052590, TRIDC2BG048960, TRIDC7BG019080, TRIDC5BG020910, LOC119266847, TRIDC7BG019090, LOC119307274, LOC119269921, LOC119293418, TRIDC2BG085560, TRIDC2BG032670, TRIDC2AG007460, LOC119312321, TRIDC7AG054900, TRIDC3AG058520, TRIDC3BG064450, TRIDC2BG048970, LOC119279856, LOC119268570, TRIDC7AG026390, TRIDC5BG053130, TRIDC3BG048410,
TRIDC2AG077660, TRIDC5BG009970, LOC119367658, LOC119362131, LOC119364203, TRIDC4BG056100, TRIDC1AG056930, TRIDC7BG059090, LOC119305888, TRIDC7AG004230, LOC119323051, LOC119304041, TRIDC2AG046030, TRIDC7AG068250, TRIDC7BG062030, TRIDC7BG062000, TRIDC2AG016080, TRIDC4AG051800, TRIDC3BG079700, TRIDC5BG081420, LOC119270353, TRIDC7AG066980, LOC119363135, TRIDC7BG016920, TRIDC4AG013070,
TRIDC6BG065140, LOC119274596, TRIDC7AG020990, TRIDC4BG047360, TRIDC7AG073750, TRIDC4BG013080, LOC119367301, TRIDC3BG072640, TRIDC7BG011850, TRIDC7BG048890, LOC119320424, TRIDC7BG060810, TRIDC7AG028190, TRIDC2BG024400, LOC119278477, TRIDC2AG028980, LOC119324554, TRIDC3BG058590, TRIDC4BG015220, LOC119317680, TRIDC3BG019640, TRIDC3AG015540, LOC119338679, TRIDC4AG069770, TRIDC2BG051240,
TRIDC6AG044370, TRIDC7BG060020, TRIDC3AG076250, TRIDC3AG045910, TRIDC1BG042960, TRIDC5AG076700, LOC119266775, TRIDC3AG015110, LOC119332325, TRIDC3AG042460, TRIDC7BG062070, TRIDC3BG040440, TRIDC2BG019370, TRIDC3BG065510, TRIDC5BG042890, TRIDC3BG052040, LOC119331161, TRIDC3BG045180, TRIDC7AG070350, TRIDC1BG074520, LOC119299514, LOC119327352, LOC119305655, LOC119341420, LOC119297423,
TRIDC5AG021350, LOC119288258, TRIDC3AG052020

Threonine-type peptidase activities (5):
TRIDC3BG047810, TRIDC3AG009100, TRIDC3BG012410, TRIDC2BG049710, LOC119355356

Metallopeptidase activities (130):
- TRIDC3AG037810
- LOC119303470 (probable glutamate carboxypeptidase PLA3)
- LOC119325692 (probable cytosolic oligopeptidase A)
- LOC119338091 (IAA-amino acid hydrolase ILR1-like 6)
- LOC119276853 (probable glutamate carboxypeptidase LAMP1)
- LOC119320583 (mitochondrial metalloendopeptidase OMA1-like)
- LOC119363649 (endoplasmic reticulum metallopeptidase 1-like)
- LOC119268213 (IAA-amino acid hydrolase ILR1-like 1)
- TRIDC3AG033360
- TRIDC5BG017460
- LOC119323738 (mast cell carboxypeptidase A-like)
- TRIDC2AG074640
- LOC119323060 (mitochondrial metalloendopeptidase OMA1-like)
- TRIDC4BG009590
- TRIDC6AG053550
- TRIDC4BG030750
- LOC119308804 (IAA-amino acid hydrolase ILR1-like 9)
- TRIDC1AG064880
- TRIDC7AG009840
- TRIDC2BG065410
- TRIDC5BG073050
- LOC119334548 (ATP-dependent zinc metalloprotease FTSH 6, chloroplastic-like)
- TRIDC6BG056410
- LOC119357134 (endoplasmic reticulum metallopeptidase 1-like)
- LOC119329325 (ATP-dependent zinc metalloprotease FTSH 2, chloroplastic)
- TRIDC4AG039670
- LOC119312126 (probable glutamate carboxypeptidase PLA3)
- TRIDC1BG010440
- TRIDC6AG029940
- LOC119355842 (endoplasmic reticulum metallopeptidase 1-like)
- TRIDC6AG045190
- LOC119306693 (IAA-amino acid hydrolase ILR1-like 4)
- TRIDC6AG033040
- TRIDC5AG067830
- TRIDC6AG059100
- TRIDC3BG046360
- TRIDC2BG010150
- TRIDC3BG042480
- TRIDC2BG081420
- TRIDC5AG030930
- LOC119269828 (probable thimet oligopeptidase)
- LOC119326598 (leucine aminopeptidase 2, chloroplastic-like)
- TRIDC6BG054420
- TRIDC6BG037210
- TRIDC5BG032430
- LOC119327787 (uncharacterized LOC119327787)
- LOC119341675 (ATP-dependent zinc metalloprotease FTSH 6, chloroplastic-like)
- LOC119363262 (insulin-degrading enzyme-like 1, peroxisomal)
- TRIDC2BG057550
- LOC119314371 (zinc carboxypeptidase-like)
- TRIDC2AG047760
- TRIDC3BG085130
- TRIDC7AG076280
- LOC119364519 (prohibitin-3, mitochondrial-like)
- LOC119294599 (aminopeptidase M1-B)
- TRIDC3BG062730
- TRIDC5AG076330
- TRIDC7BG038740
- LOC119326314 (aminopeptidase M1-A)
- TRIDC3AG051900
- TRIDC6AG026460
- LOC119287108 (aminopeptidase M1-B-like)
- TRIDC5BG065620
- TRIDC3BG013820
- TRIDC5BG078060
- TRIDC5AG015480
- TRIDC3BG033600
- TRIDC3BG058480
- TRIDC4AG052430
- LOC119317991 (methionine aminopeptidase 1D, chloroplastic/mitochondrial-like)
- TRIDC5BG078090
- LOC119269204 (insulin-degrading enzyme-like 1, peroxisomal)
- TRIDC7AG060590
- TRIDC3AG041110
- LOC119268881 (probable glutamate carboxypeptidase LAMP1)
- TRIDC5BG035480
- LOC119287906 (mitochondrial metalloendopeptidase OMA1-like)
- LOC119362156 (IAA-amino acid hydrolase ILR1-like 8)
- TRIDC5BG032580
- LOC119354072 (insulin-degrading enzyme-like 1, peroxisomal)
- LOC119268238 (ATP-dependent zinc metalloprotease FTSH 5, mitochondrial)
- LOC119330030 (metalloendoproteinase 2-MMP-like)
- TRIDC1AG033430
- TRIDC3BG046180
- LOC119367646 (leucine aminopeptidase 2, chloroplastic-like)
- LOC119331312 (methionine aminopeptidase 2B-like)
- LOC119308676 (puromycin-sensitive aminopeptidase)
- TRIDC5BG012620
- LOC119353976 (ATP-dependent zinc metalloprotease FTSH 8, mitochondrial-like)
- LOC119357810 (methionine aminopeptidase 1B, chloroplastic-like)
- LOC119317895 (metalloendoproteinase 3-MMP-like)
- TRIDC3BG037930
- TRIDC3AG030100
- LOC119317435 (CAAX prenyl protease 1 homolog)
- TRIDC7BG055260
- LOC119318708 (probable cytosolic oligopeptidase A)
- TRIDC5BG012650
- LOC119277197 (insulin-degrading enzyme-like 1, peroxisomal)
- LOC119326390 (prohibitin-3, mitochondrial-like)
- LOC119276105 (IAA-amino acid hydrolase ILR1-like 1)
- TRIDC2BG086230
- LOC119356245 (methionine aminopeptidase 1B, chloroplastic-like)
- LOC119301554 (probable aspartyl aminopeptidase)
- TRIDC7AG061950
- TRIDC4AG018610
- LOC119341981 (ATP-dependent zinc metalloprotease FTSH 2, chloroplastic-like)
- TRIDC5BG077140
- LOC119301268 (IAA-amino acid hydrolase ILR1-like 9)
- LOC119289463 (IAA-amino acid hydrolase ILR1-like 4)
- TRIDC6BG052740
- LOC119276131 (ATP-dependent zinc metalloprotease FTSH 5, mitochondrial-like)
- LOC119353079 (IAA-amino acid hydrolase ILR1-like 8)
- LOC119347324 (ATP-dependent zinc metalloprotease FTSH 8, mitochondrial)
- TRIDC7BG073050
- TRIDC4BG062120
- LOC119323363 (leucine aminopeptidase 2, chloroplastic)
- LOC119270679 (probable aspartyl aminopeptidase)
- TRIDC7AG032530
- TRIDC3BG082750
- LOC119364981 (endoplasmic reticulum metallopeptidase 1-like)
- LOC119287907 (mitochondrial metalloendopeptidase OMA1-like)
- LOC119337575 (methionine aminopeptidase 2B-like)
- LOC119309522 (aminopeptidase M1-C-like)
- TRIDC1BG038770
- LOC119268897 (probable glutamate carboxypeptidase LAMP1)
- TRIDC6AG037170
- TRIDC5BG077160
- LOC119323352 (CAAX prenyl protease 1 homolog)
- LOC119363510 (methionine aminopeptidase 1B, chloroplastic-like)
- TRIDC2AG054800

Protease inhibitor activities (167):
LOC119266815, LOC119267966, LOC119269304, LOC119271050, LOC119271053, LOC119274455, LOC119274456, LOC119274466, LOC119277302, LOC119278791, LOC119280578, LOC119280580, LOC119280721, LOC119280882, LOC119282566, LOC119284875, LOC119289126, LOC119294366, LOC119295381, LOC119297577, LOC119297903, LOC119298282, LOC119301172, LOC119302171, LOC119303395,
LOC119303858, LOC119303898, LOC119305820, LOC119310438, LOC119312869, LOC119320198, LOC119325038, LOC119325147, LOC119326119, LOC119335639, LOC119343366, LOC119348703, LOC119352145, LOC119352471, LOC119352473, LOC119359258, LOC119364944, LOC119368442, LOC119368541, TRIDC1AG002550, TRIDC1AG002560, TRIDC1AG002960, TRIDC1AG002980, TRIDC1AG003000, TRIDC1AG012330,
TRIDC1AG017310, TRIDC1AG038270, TRIDC1AG043310, TRIDC1AG061980, TRIDC1BG003410, TRIDC1BG003600, TRIDC1BG003610, TRIDC1BG003630, TRIDC1BG003650, TRIDC1BG003660, TRIDC1BG003790, TRIDC1BG003800, TRIDC1BG017380, TRIDC1BG049150, TRIDC1BG055440, TRIDC1BG069590, TRIDC1BG071090, TRIDC2AG003480, TRIDC2AG003910, TRIDC2AG015530, TRIDC2AG019850, TRIDC2AG019860, TRIDC2AG019870, TRIDC2AG053410, TRIDC2AG054330,
TRIDC2AG054520, TRIDC2AG070650, TRIDC2AG080230, TRIDC2BG002540, TRIDC2BG018690, TRIDC2BG023870, TRIDC2BG056260, TRIDC2BG056280, TRIDC2BG072690, TRIDC2BG076390, TRIDC2BG088370, TRIDC2BG088380, TRIDC3AG005150, TRIDC3AG005160, TRIDC3AG005170, TRIDC3AG005220, TRIDC3AG005260, TRIDC3AG010680, TRIDC3AG010690, TRIDC3AG013670, TRIDC3AG044580, TRIDC3AG059760, TRIDC3BG003350, TRIDC3BG005050, TRIDC3BG005150,
TRIDC3BG005200, TRIDC3BG005280, TRIDC3BG005320, TRIDC3BG010480, TRIDC3BG014490, TRIDC3BG014500, TRIDC3BG014510, TRIDC3BG014520, TRIDC3BG014540, TRIDC3BG029590, TRIDC3BG050460, TRIDC3BG067440, TRIDC3BG082290, TRIDC4AG000870, TRIDC4AG010090, TRIDC4AG032640, TRIDC4AG035490, TRIDC4AG037130, TRIDC4AG062530, TRIDC4AG062940, TRIDC4AG065020, TRIDC4AG067280, TRIDC4BG012270, TRIDC4BG014440, TRIDC4BG043890,
TRIDC4BG052750, TRIDC4BG063960, TRIDC5AG067900, TRIDC5AG069490, TRIDC5AG069850, TRIDC5BG051660, TRIDC5BG051670, TRIDC5BG056790, TRIDC5BG056800, TRIDC5BG064460, TRIDC5BG072240, TRIDC5BG072540, TRIDC5BG073170, TRIDC6AG005010, TRIDC6AG005020, TRIDC6AG005030, TRIDC6AG008680, TRIDC6AG008690, TRIDC6AG016580, TRIDC6BG005140, TRIDC6BG005150, TRIDC6BG007240, TRIDC6BG007270, TRIDC6BG008910, TRIDC6BG012990,
TRIDC6BG013000, TRIDC6BG013010, TRIDC6BG022210, TRIDC7AG012770, TRIDC7AG020530, TRIDC7AG020540, TRIDC7AG020570, TRIDC7AG020580, TRIDC7AG021280, TRIDC7AG029130, TRIDC7BG000860, TRIDC7BG001000, TRIDC7BG010530, TRIDC7BG010550, TRIDC7BG010560, TRIDC7BG011340, TRIDC7BG019690

MapMan bin: Protein homeostasis > proteolysis
Identifier: 19.4
Parent bin: Protein homeostasis
Child terms with annotated genes: Protein homeostasis > proteolysis > cysteine-type peptidase activities (122); Protein homeostasis > proteolysis > serine-type peptidase activities (323); Protein homeostasis > proteolysis > aspartic-type peptidase activities (203); Protein homeostasis > proteolysis > threonine-type peptidase activities (5); Protein homeostasis > proteolysis > metallopeptidase activities (130); Protein homeostasis > proteolysis > protease inhibitor activities (167)
